Protein lipoylation via endogenous pathway in Perkinsus marinus ATCC 50983

Class: Protein modification. Proteins placed by automatic annotation (unreviewed entries).

Sub-pathway: protein N(6)-(lipoyl)lysine from octanoyl-[acyl-carrier-protein]
Step 2 of 2: lipoyl synthase (EC 2.8.1.8). Genes: Pmar_PMAR018990 (C5KY06)
  [[Fe-S] cluster scaffold protein carrying a second [4Fe-4S](2+) cluster] + N(6)-octanoyl-L-lysyl-[protein] + 2 oxidized [2Fe-2S]-[ferredoxin] + 2 S-adenosyl-L-methionine + 4 H(+) = [[Fe-S] cluster scaffold protein] + N(6)-[(R)-dihydrolipoyl]-L-lysyl-[protein] + 4 Fe(3+) + 2 hydrogen sulfide + 2 5'-deoxyadenosine + 2 L-methionine + 2 reduced [2Fe-2S]-[ferredoxin] [RHEA:16585]
